Fatty acid biosynthesis in Pelistega ratti

Class: Lipid metabolism. Proteins placed by automatic annotation (unreviewed entries).

Member: enoyl-[acyl-carrier-protein] reductase (NADH) (EC 1.3.1.9). Genes: fabI (F9B74_00430, A0A6L9Y498)
  a 2,3-saturated acyl-[ACP] + NAD(+) = a (2E)-enoyl-[ACP] + NADH + H(+) [RHEA:10240]
Member: beta-ketoacyl-[acyl-carrier-protein] synthase III (EC 2.3.1.180). Genes: fabH (F9B74_04645, A0A6L9Y6W5)
  malonyl-[ACP] + acetyl-CoA + H(+) = 3-oxobutanoyl-[ACP] + CO2 + CoA [RHEA:12080]
Member: 3-oxoacyl-[acyl-carrier-protein] reductase (EC 1.1.1.100). Genes: fabG (F9B74_04655, A0A6L9Y5F5)
  a (3R)-hydroxyacyl-[ACP] + NADP(+) = a 3-oxoacyl-[ACP] + NADPH + H(+) [RHEA:17397]
Member: beta-ketoacyl-[acyl-carrier-protein] synthase I (EC 2.3.1.41); beta-ketoacyl-[acyl-carrier-protein] synthase II (EC 2.3.1.179). Genes: fabF (F9B74_04665, A0A6L9Y5F4)
  a fatty acyl-[ACP] + malonyl-[ACP] + H(+) = a 3-oxoacyl-[ACP] + holo-[ACP] + CO2 [RHEA:22836]
  (9Z)-hexadecenoyl-[ACP] + malonyl-[ACP] + H(+) = 3-oxo-(11Z)-octadecenoyl-[ACP] + holo-[ACP] + CO2 [RHEA:55040]
Other members. Genes: F9B74_03180 (A0A6L9Y4K9), acpP (F9B74_04660, A0A6L9Y587)
